A KEGG organism pathway
Organism: Mycolicibacterium rufum (Prokaryotes > Bacteria > Actinomycetota > Mycolicibacterium)
The steps and any description are KEGG's general ones. This genome's genes are matched to them by orthology.

Reaction sequence 1 (genes listed for only part of it):
1. Geranylgeranyl diphosphate => Prephytoene diphosphate. 2 Geranylgeranyl diphosphate <=> Diphosphate + Prephytoene diphosphate (R02065, EC 2.5.1.32). Catalysed by 15-cis-phytoene synthase: MJO55_06570.
2. Prephytoene diphosphate => 15-cis-Phytoene. Prephytoene diphosphate <=> Diphosphate + 15-cis-Phytoene (R04218, EC 2.5.1.32). Catalysed by 15-cis-phytoene synthase: MJO55_06570.
3. 15-cis-Phytoene => 15,9'-dicis-Phytofluene. Reaction R09653. No gene is listed for this step.
4. 15,9'-dicis-Phytofluene => 9,15,9'-tricis-zeta-Carotene. Reaction R09654. No gene is listed for this step.
5. 9,15,9'-tricis-zeta-Carotene => 9,9'-dicis-zeta-Carotene. Reaction R09655. No gene is listed for this step.
6. 9,9'-dicis-zeta-Carotene => 7,9,9'-tricis-Neurosporene. Reaction R09656. No gene is listed for this step.
7. 7,9,9'-tricis-Neurosporene => 7,9,7',9'-tetracis-Lycopene. Reaction R09658. No gene is listed for this step.
8. 7,9,7',9'-tetracis-Lycopene => Lycopene. Reaction R07512. No gene is listed for this step.
9. From the product of step 2: 15-cis-Phytoene => all-trans-Phytofluene. 15-cis-Phytoene + Acceptor <=> all-trans-Phytofluene + Reduced acceptor (R09692, EC 1.3.99.28, 1.3.99.29, 1.3.99.31). Catalysed by phytoene desaturase: crtI (MJO55_06565).
10. all-trans-Phytofluene => all-trans-zeta-Carotene. all-trans-Phytofluene + Acceptor <=> all-trans-zeta-Carotene + Reduced acceptor (R04787, EC 1.3.99.28, 1.3.99.29, 1.3.99.31). Catalysed by phytoene desaturase: crtI.
11. all-trans-zeta-Carotene => all-trans-Neurosporene. all-trans-zeta-Carotene + Reduced acceptor + Oxygen <=> all-trans-Neurosporene + 2 H2O + Acceptor (R04798, EC 1.3.99.26, 1.3.99.28, 1.3.99.31). Catalysed by phytoene desaturase: crtI.
12. all-trans-Neurosporene => Lycopene. all-trans-Neurosporene + Reduced acceptor + Oxygen <=> Lycopene + Acceptor + 2 H2O (R04800, EC 1.3.99.26, 1.3.99.31). Catalysed by phytoene desaturase: crtI.

Reaction sequence 2 (genes listed for only part of it):
1. Lycopene <=> gamma-Carotene (R05341, EC 5.5.1.19). Catalysed by lycopene beta-cyclase: MJO55_14845.
2. gamma-Carotene <=> beta-Carotene (R03824, EC 5.5.1.19). Catalysed by lycopene beta-cyclase: MJO55_14845.
3. beta-Carotene => beta-Cryptoxanthin. Reaction R07558. No gene is listed for this step.
4. beta-Cryptoxanthin => Zeaxanthin. Reaction R07559. No gene is listed for this step.

Further reactions:
  delta-Carotene <=> alpha-Carotene (R06962, EC 5.5.1.19). Catalysed by lycopene beta-cyclase: MJO55_14845.
  Prephytoene diphosphate => 15-cis-Phytoene. Prephytoene diphosphate <=> all-trans-Phytoene + Diphosphate (R07270, EC 2.5.1.32). Catalysed by 15-cis-phytoene synthase: MJO55_06570.
  all-trans-Neurosporene <=> beta-Zeacarotene (R04801, EC 5.5.1.19). Catalysed by lycopene beta-cyclase: MJO55_14845.
  beta-Zeacarotene <=> 7,8-Dihydro-beta-carotene (R07856, EC 5.5.1.19). Catalysed by lycopene beta-cyclase: MJO55_14845.
  gamma-Carotene => Chlorobactene. gamma-Carotene + 2 Acceptor <=> Chlorobactene + 2 Reduced acceptor (R07541, EC 1.3.99.39). Catalysed by carotenoid phi-ring synthase / carotenoid chi-ring synthase: MJO55_06575, MJO55_14810.
  beta-Carotene => beta-Isorenieratene. beta-Carotene + 2 Acceptor <=> beta-Isorenieratene + 2 Reduced acceptor (R07857, EC 1.3.99.39). Catalysed by carotenoid phi-ring synthase / carotenoid chi-ring synthase: MJO55_06575, MJO55_14810.
  beta-Isorenieratene => Isorenieratene. beta-Isorenieratene + 2 Acceptor <=> Isorenieratene + 2 Reduced acceptor (R07858, EC 1.3.99.39). Catalysed by carotenoid phi-ring synthase / carotenoid chi-ring synthase: MJO55_06575, MJO55_14810.

This pathway is Carotenoid biosynthesis - Mycolicibacterium rufum.
KEGG pathway mrf00906
Class: Metabolism > Metabolism of terpenoids and polyketides

Modules complete in this genome:
  Lycopene biosynthesis, geranylgeranyl-PP => lycopene (M00097)
